Peptidoglycan biosynthesis in [Clostridium] scindens ATCC 35704

Class: Cell wall biogenesis. Proteins placed by automatic annotation (unreviewed entries).

Member: D-alanine--D-alanine ligase (EC 6.3.2.4). Genes: ddl (HDCHBGLK_01424, B0NI26)
  2 D-alanine + ATP = D-alanyl-D-alanine + ADP + phosphate + H(+) [RHEA:11224]
Member: UDP-N-acetylmuramate dehydrogenase (EC 1.3.1.98). Genes: murB (HDCHBGLK_00667, A0A494WMG6)
  UDP-N-acetyl-alpha-D-muramate + NADP(+) = UDP-N-acetyl-3-O-(1-carboxyvinyl)-alpha-D-glucosamine + NADPH + H(+) [RHEA:12248]
Member: glutamate racemase (EC 5.1.1.3). Genes: racE (HDCHBGLK_01450, A0A494WIX3)
  L-glutamate = D-glutamate [RHEA:12813]
Member: UDP-N-acetylmuramoyl-L-alanine--D-glutamate ligase (EC 6.3.2.9). Genes: murD (HDCHBGLK_03440, B0NCD7)
  UDP-N-acetyl-alpha-D-muramoyl-L-alanine + D-glutamate + ATP = UDP-N-acetyl-alpha-D-muramoyl-L-alanyl-D-glutamate + ADP + phosphate + H(+) [RHEA:16429]
Member: UDP-N-acetylglucosamine 1-carboxyvinyltransferase (EC 2.5.1.7). Genes: murAB (HDCHBGLK_00902, B0NBL8)
  phosphoenolpyruvate + UDP-N-acetyl-alpha-D-glucosamine = UDP-N-acetyl-3-O-(1-carboxyvinyl)-alpha-D-glucosamine + phosphate [RHEA:18681]
Member: UDP-N-acetylmuramate--L-alanine ligase (EC 6.3.2.8). Genes: murC (HDCHBGLK_01285, A0A494WP51)
  UDP-N-acetyl-alpha-D-muramate + L-alanine + ATP = UDP-N-acetyl-alpha-D-muramoyl-L-alanine + ADP + phosphate + H(+) [RHEA:23372]
Member: peptidoglycan glycosyltransferase (EC 2.4.99.28). Genes: mrcA (HDCHBGLK_00048, B0NJI7)
  [GlcNAc-(1->4)-Mur2Ac(oyl-L-Ala-gamma-D-Glu-L-Lys-D-Ala-D-Ala)](n)-di-trans,octa-cis-undecaprenyl diphosphate + beta-D-GlcNAc-(1->4)-Mur2Ac(oyl-L-Ala-gamma-D-Glu-L-Lys-D-Ala-D-Ala)-di-trans,octa-cis-undecaprenyl diphosphate = [GlcNAc-(1->4)-Mur2Ac(oyl-L-Ala-gamma-D-Glu-L-Lys-D-Ala-D-Ala)](n+1)-di-trans,octa-cis-undecaprenyl diphosphate + di-trans,octa-cis-undecaprenyl diphosphate + H(+) [RHEA:23708]
Member: UDP-N-acetylmuramoyl-tripeptide--D-alanyl-D-alanine ligase (EC 6.3.2.10). Genes: murF (HDCHBGLK_01423, B0NI27)
  D-alanyl-D-alanine + UDP-N-acetyl-alpha-D-muramoyl-L-alanyl-gamma-D-glutamyl-meso-2,6-diaminopimelate + ATP = UDP-N-acetyl-alpha-D-muramoyl-L-alanyl-gamma-D-glutamyl-meso-2,6-diaminopimeloyl-D-alanyl-D-alanine + ADP + phosphate + H(+) [RHEA:28374]
Member: phospho-N-acetylmuramoyl-pentapeptide-transferase (EC 2.7.8.13). Genes: mraY (HDCHBGLK_03441, B0NCD6)
  UDP-N-acetyl-alpha-D-muramoyl-L-alanyl-gamma-D-glutamyl-meso-2,6-diaminopimeloyl-D-alanyl-D-alanine + di-trans,octa-cis-undecaprenyl phosphate = di-trans,octa-cis-undecaprenyl diphospho-N-acetyl-alpha-D-muramoyl-L-alanyl-D-glutamyl-meso-2,6-diaminopimeloyl-D-alanyl-D-alanine + UMP [RHEA:28386]
Member: undecaprenyldiphospho-muramoylpentapeptide beta-N-acetylglucosaminyltransferase (EC 2.4.1.227). Genes: murG (HDCHBGLK_01017, B0NGF7)
  di-trans,octa-cis-undecaprenyl diphospho-N-acetyl-alpha-D-muramoyl-L-alanyl-D-glutamyl-meso-2,6-diaminopimeloyl-D-alanyl-D-alanine + UDP-N-acetyl-alpha-D-glucosamine = di-trans,octa-cis-undecaprenyl diphospho-[N-acetyl-alpha-D-glucosaminyl-(1->4)]-N-acetyl-alpha-D-muramoyl-L-alanyl-D-glutamyl-meso-2,6-diaminopimeloyl-D-alanyl-D-alanine + UDP + H(+) [RHEA:31227]
Member: lipid II isoglutaminyl synthase (glutamine-hydrolyzing) (EC 6.3.5.13); glutaminase (EC 3.5.1.2). Genes: cobQ_2 (HDCHBGLK_02338, B0NE60)
  beta-D-GlcNAc-(1->4)-Mur2Ac(oyl-L-Ala-gamma-D-Glu-L-Lys-D-Ala-D-Ala)-di-trans,octa-cis-undecaprenyl diphosphate + L-glutamine + ATP + H2O = beta-D-GlcNAc-(1->4)-Mur2Ac(oyl-L-Ala-D-isoglutaminyl-L-Lys-D-Ala-D-Ala)-di-trans,octa-cis-undecaprenyl diphosphate + L-glutamate + ADP + phosphate + H(+) [RHEA:57928]
  L-glutamine + H2O = L-glutamate + NH4(+) [RHEA:15889]
Member: lipid II isoglutaminyl synthase (glutamine-hydrolyzing) (EC 6.3.5.13). Genes: murE_3 (HDCHBGLK_02337, A0A494WMU9)
  beta-D-GlcNAc-(1->4)-Mur2Ac(oyl-L-Ala-gamma-D-Glu-L-Lys-D-Ala-D-Ala)-di-trans,octa-cis-undecaprenyl diphosphate + L-glutamine + ATP + H2O = beta-D-GlcNAc-(1->4)-Mur2Ac(oyl-L-Ala-D-isoglutaminyl-L-Lys-D-Ala-D-Ala)-di-trans,octa-cis-undecaprenyl diphosphate + L-glutamate + ADP + phosphate + H(+) [RHEA:57928]
  beta-D-GlcNAc-(1->4)-Mur2Ac(oyl-L-Ala-gamma-D-O-P-Glu-L-Lys-D-Ala-D-Ala)-di-trans,octa-cis-undecaprenyl diphosphate + NH4(+) = beta-D-GlcNAc-(1->4)-Mur2Ac(oyl-L-Ala-D-isoglutaminyl-L-Lys-D-Ala-D-Ala)-di-trans,octa-cis-undecaprenyl diphosphate + phosphate + H(+) [RHEA:57932]
  beta-D-GlcNAc-(1->4)-Mur2Ac(oyl-L-Ala-gamma-D-Glu-L-Lys-D-Ala-D-Ala)-di-trans,octa-cis-undecaprenyl diphosphate + ATP = beta-D-GlcNAc-(1->4)-Mur2Ac(oyl-L-Ala-gamma-D-O-P-Glu-L-Lys-D-Ala-D-Ala)-di-trans,octa-cis-undecaprenyl diphosphate + ADP [RHEA:59488]
Other members. Genes: HDCHBGLK_02818 (B0NBB8), dacF_2 (HDCHBGLK_03179, B0ND57), dacF_1 (HDCHBGLK_03175, B0ND61)
